DTMP biosynthesis via salvage pathway in Rhodoferax lacus

Class: Pyrimidine metabolism. Proteins placed by automatic annotation (unreviewed entries).

Sub-pathway: dTMP from thymine
Step 1 of 2: thymidine phosphorylase (EC 2.4.2.4); pyrimidine-nucleoside phosphorylase (EC 2.4.2.2). Genes: deoA (DIC66_02775, A0A3E1RHE7)
  thymidine + phosphate = 2-deoxy-alpha-D-ribose 1-phosphate + thymine [RHEA:16037]
